Gut microbiome atlas model msp_1508: Arginine and proline metabolism
Organism: unclassified Ruminococcaceae (metagenomic species pangenome msp_1508)
17 reactions.
The model file names no subsystems; reactions are grouped by the subsystem or pathway that their identifiers have in BiGG, VMH, KEGG or MetaCyc, so a group may be only a fragment of its pathway.

1. L-Arginine carboxy-lyase (rxn00405), EC 4.1.1.19
   L-Arginine + H+ -> CO2 + Agmatine  (cytosol)

2. Urea:carbon-dioxide ligase (ADP-forming) (rxn00560), EC 6.3.4.6
   ATP + Urea + H2CO3 -> ADP + Phosphate + H+ + Allophanate  (cytosol)

3. L-Proline:NAD+ 5-oxidoreductase (rxn00929), EC 1.5.1.2
   NAD + L-Proline <-> NADH + H+ + 1-Pyrroline-5-carboxylate  (cytosol)

4. L-Proline:NADP+ 5-oxidoreductase (rxn00931), EC 1.5.1.2
   NADP + L-Proline <-> NADPH + H+ + 1-Pyrroline-5-carboxylate  (cytosol)

5. N2-Acetyl-L-ornithine:2-oxoglutarate aminotransferase (rxn01637), EC 2.6.1.11
   2-Oxoglutarate + N-Acetylornithine <-> L-Glutamate + 2-Acetamido-5-oxopentanoate  (cytosol)

6. ATP:L-glutamate 5-phosphotransferase (rxn00179), EC 2.7.2.11
   ATP + L-Glutamate + H+ <-> ADP + L-Glutamyl 5-phosphate  (cytosol)

7. L-Glutamate-5-semialdehyde:NADP+ 5-oxidoreductase (phosphorylationg) (rxn02373), EC 1.2.1.41
   NADP + Phosphate + L-Glutamate5-semialdehyde <-> NADPH + L-Glutamyl 5-phosphate  (cytosol)

8. putrescine:2-oxoglutarate aminotransferase (rxn00856), EC 2.6.1.29, 2.6.1.82
   2-Oxoglutarate + Putrescine <-> L-Glutamate + 4-Aminobutanal  (cytosol)

9. N2-Acetyl-L-ornithine:L-glutamate N-acetyltransferase (rxn01636), EC 2.3.1.35
   L-Glutamate + N-Acetylornithine <-> Ornithine + N-Acetyl-L-glutamate  (cytosol)

10. L-Ornithine carboxy-lyase (rxn00470), EC 4.1.1.17
   Ornithine + H+ -> CO2 + Putrescine  (cytosol)

11. Carbamoyl-phosphate:L-ornithine carbamoyltransferase (rxn01019), EC 2.1.3.3
   Ornithine + Carbamoylphosphate -> Phosphate + 2 H+ + Citrulline  (cytosol)

12. ATP:N-acetyl-L-glutamate 5-phosphotransferase (rxn01917), EC 2.7.2.8
   ATP + H+ + N-Acetyl-L-glutamate <-> ADP + n-acetylglutamyl-phosphate  (cytosol)

13. N-Acetyl-L-glutamate-5-semialdehyde:NADP+ 5-oxidoreductase (rxn02465), EC 1.2.1.38
   NADP + Phosphate + 2-Acetamido-5-oxopentanoate <-> NADPH + n-acetylglutamyl-phosphate  (cytosol)

14. 4-aminobutanal:NAD+ 1-oxidoreductase (rxn01851), EC 1.2.1.19, 1.2.1.3
   H2O + NAD + 4-Aminobutanal -> NADH + 2 H+ + GABA  (cytosol)

15. trans-4-Hydroxy-L-proline:NAD+ 5-oxidoreductase (rxn02356), EC 1.5.1.2, 1.5.1.12
   NAD + trans-4-Hydroxy-L-proline <-> NADH + H+ + 3-Hydroxy-L-1-pyrroline-5-carboxylate  (cytosol)

16. trans-4-Hydroxy-L-proline:NADP+ 5-oxidoreductase (rxn02358), EC 1.5.1.2, 1.5.1.12
   NADP + trans-4-Hydroxy-L-proline <-> NADPH + H+ + 3-Hydroxy-L-1-pyrroline-5-carboxylate  (cytosol)

17. rxn05124, EC 1.4.3.-
   H2O + O2 + gamma-L-Glutamylputrescine -> NH3 + H2O2 + gamma-glutamyl-gamma-butyraldehyde  (cytosol)